Cysteine and methionine metabolism - Flavobacterium plurextorum
KEGG pathway fplu00270
Organism: Flavobacterium plurextorum (Prokaryotes > Bacteria > Bacteroidota > Flavobacterium)
Derived from the reference map by orthology, which does not show that the pathway is active here.
Class: Metabolism > Amino acid metabolism

Cysteine and methionine are sulfur-containing amino acids. Cysteine is synthesized from serine through different pathways in different organism groups. In bacteria and plants, cysteine is converted from serine (via acetylserine) by transfer of hydrogen sulfide. In animals, methionine-derived homocysteine is used as sulfur source and its condensation product with serine (cystathionine) is converted to cysteine. Cysteine is metabolized to pyruvate in multiple routes. Methionine is an essential amino acid, which animals cannot synthesize. In bacteria and plants, methionine is synthesized from aspartate. S-Adenosylmethionine (SAM), synthesized from methionine and ATP, is a methyl group donor in many important transfer reactions including DNA methylation for regulation of gene expression. SAM may also be used to regenerate methionine in the methionine salvage pathway.

[Methionine degradation (module M00035, complete in this genome)]
(1) L-Methionine => S-Adenosyl-L-methionine. Orthophosphate + Diphosphate + S-Adenosyl-L-methionine <=> ATP + L-Methionine + H2O (R00177, EC 2.5.1.6). Catalysed by S-adenosylmethionine synthetase: metK (NLG42_07150).
(2) S-Adenosyl-L-methionine => S-Adenosyl-L-homocysteine. S-Adenosyl-L-methionine + DNA cytosine <=> S-Adenosyl-L-homocysteine + 5-Methylcytosine in DNA (R04858, EC 2.1.1.37). Catalysed by DNA (cytosine-5)-methyltransferase 1: dcm (NLG42_03010), dcm (NLG42_11150).
(3) S-Adenosyl-L-homocysteine => L-Homocysteine. S-Adenosyl-L-homocysteine + H2O <=> Adenosine + L-Homocysteine (R00192, EC 3.13.2.1). Catalysed by adenosylhomocysteinase: ahcY (NLG42_07615).
(4) L-Serine + L-Homocysteine => L-Cystathionine. L-Serine + L-Homocysteine <=> L-Cystathionine + H2O (R01290, EC 4.2.1.22). Catalysed by cystathionine beta-synthase: NLG42_09965, NLG42_13230.

[Methionine biosynthesis, aspartate => homoserine => methionine (module M00017, partly present)]
(1) L-Aspartate => 4-Phospho-L-aspartate. ATP + L-Aspartate <=> ADP + 4-Phospho-L-aspartate (R00480, EC 2.7.2.4). Catalysed by aspartate kinase: NLG42_02580; bifunctional aspartokinase / homoserine dehydrogenase 1: NLG42_07170, thrA (NLG42_07185), thrA (NLG42_13340).
(2) 4-Phospho-L-aspartate => L-Aspartate 4-semialdehyde. L-Aspartate 4-semialdehyde + Orthophosphate + NADP+ <=> 4-Phospho-L-aspartate + NADPH + H+ (R02291, EC 1.2.1.11). Catalysed by aspartate-semialdehyde dehydrogenase: NLG42_06265.
(3) L-Aspartate 4-semialdehyde <=> L-Homoserine. L-Homoserine + NAD+ <=> L-Aspartate 4-semialdehyde + NADH + H+ (R01773, EC 1.1.1.3). Catalysed by bifunctional aspartokinase / homoserine dehydrogenase 1: NLG42_07170, thrA. Alternatively: L-Homoserine + NADP+ <=> L-Aspartate 4-semialdehyde + NADPH + H+ (R01775, EC 1.1.1.3). Catalysed by bifunctional aspartokinase / homoserine dehydrogenase 1: NLG42_07170, thrA.
(4) L-Homoserine <=> O-Succinyl-L-homoserine. Reaction R01777. No gene is listed for this step.
(5) O-Succinyl-L-homoserine => L-Cystathionine. Reaction R03260. No gene is listed for this step.
(6) From the product of step 3: L-Homoserine => O-Phospho-L-homoserine. ATP + L-Homoserine <=> ADP + O-Phospho-L-homoserine (R01771, EC 2.7.1.39). Catalysed by homoserine kinase: NLG42_13335.
(7) O-Phospho-L-homoserine => L-Cystathionine. Reaction R13363. No gene is listed for this step.
(8) L-Cystathionine => L-Homocysteine. L-Cystathionine + H2O <=> L-Homocysteine + Ammonia + Pyruvate (R01286, EC 4.4.1.13). Catalysed by cysteine-S-conjugate beta-lyase: NLG42_03500.
(9) L-Homocysteine => L-Methionine. 5-Methyltetrahydrofolate + L-Homocysteine <=> Tetrahydrofolate + L-Methionine (R00946, EC 2.1.1.13). Catalysed by 5-methyltetrahydrofolate--homocysteine methyltransferase: NLG42_07265, metH (NLG42_07275). Alternatively: 5-Methyltetrahydropteroyltri-L-glutamate + L-Homocysteine <=> Tetrahydropteroyltri-L-glutamate + L-Methionine (R04405, EC 2.1.1.14). Catalysed by 5-methyltetrahydropteroyltriglutamate--homocysteine methyltransferase: metE (NLG42_07330).

[Further reactions]
* 5'-Methylthioadenosine => 5-Methylthio-D-ribose. 5'-Methylthioadenosine + H2O <=> Adenine + 5-Methylthio-D-ribose (R01401, EC 3.2.2.9). Catalysed by adenosylhomocysteine nucleosidase: NLG42_12330.
* S-Adenosyl-L-homocysteine => S-Ribosyl-L-homocysteine. S-Adenosyl-L-homocysteine + H2O <=> S-Ribosyl-L-homocysteine + Adenine (R00194, EC 3.2.2.9). Catalysed by adenosylhomocysteine nucleosidase: NLG42_12330.
* L-Serine <=> O-Acetyl-L-serine. L-Serine + Acetyl-CoA <=> O-Acetyl-L-serine + CoA (R00586, EC 2.3.1.30). Catalysed by serine O-acetyltransferase: NLG42_22415, NLG42_13000.
* L-Methionine => Methanethiol. L-Methionine + H2O <=> Methanethiol + Ammonia + 2-Oxobutanoate (R00654, EC 4.4.1.11). Catalysed by methionine-gamma-lyase: NLG42_10955.
* Methanethiol => L-Methionine. O-Acetyl-L-homoserine + Methanethiol <=> L-Methionine + Acetate (R00651, EC 2.5.1.49). Catalysed by O-acetylhomoserine (thiol)-lyase: NLG42_07165.
* O-Acetyl-L-homoserine => L-Homocysteine. O-Acetyl-L-homoserine + Hydrogen sulfide <=> L-Homocysteine + Acetate (R01287, EC 2.5.1.49). Catalysed by O-acetylhomoserine (thiol)-lyase: NLG42_07165.
* O-Acetyl-L-homoserine => L-Homocysteine. O-Acetyl-L-homoserine + Thiosulfate + Thioredoxin + H+ <=> L-Homocysteine + Sulfite + Thioredoxin disulfide + Acetate (R02026). Catalysed by O-acetylhomoserine (thiol)-lyase: NLG42_07165.
* 2-Oxobutanoate <=> (S)-2-Aminobutanoate. (S)-2-Aminobutanoate + 2-Oxoglutarate <=> 2-Oxobutanoate + L-Glutamate (R10991, EC 2.6.1.42). Catalysed by branched-chain amino acid aminotransferase: NLG42_22865, NLG42_00745.
* O-Succinyl-L-homoserine => L-Homocysteine. O-Succinyl-L-homoserine + Hydrogen sulfide <=> L-Homocysteine + Succinate (R01288, EC 2.5.1.-). Catalysed by O-succinylhomoserine sulfhydrylase: NLG42_07205.
* L-Cysteine <=> Pyruvate. L-Cysteine + H2O <=> Hydrogen sulfide + Pyruvate + Ammonia (R00782, EC 4.4.1.13). Catalysed by cysteine-S-conjugate beta-lyase: NLG42_03500.
* 3-Sulfino-L-alanine => 3-Sulfinylpyruvate. 3-Sulfino-L-alanine + 2-Oxoglutarate <=> 3-Sulfinylpyruvate + L-Glutamate (R02619, EC 2.6.1.1). Catalysed by aspartate aminotransferase: NLG42_08480, NLG42_11835.
* Mercaptopyruvate => Pyruvate. Mercaptopyruvate + Thioredoxin <=> Hydrogen sulfide + Pyruvate + Thioredoxin disulfide (R03105, EC 2.8.1.2). Catalysed by thiosulfate/3-mercaptopyruvate sulfurtransferase: NLG42_13575.
* L-Cysteine <=> Mercaptopyruvate. L-Cysteine + 2-Oxoglutarate <=> Mercaptopyruvate + Glutamate (R00896, EC 2.6.1.1). Catalysed by aspartate aminotransferase: NLG42_08480, NLG42_11835.
* L-Cysteate <=> 3-Sulfopyruvate. L-Cysteate + 2-Oxoglutarate <=> 3-Sulfopyruvate + L-Glutamate (R02433, EC 2.6.1.1). Catalysed by aspartate aminotransferase: NLG42_08480, NLG42_11835.
* L-Cystine => Thiocysteine. L-Cystine + H2O <=> Pyruvate + Ammonia + Thiocysteine (R02408, EC 4.4.1.13). Catalysed by cysteine-S-conjugate beta-lyase: NLG42_03500.
* L-Serine => Dehydroalanine. L-Serine <=> Dehydroalanine + H2O (R00590, EC 4.3.1.17). Catalysed by L-serine dehydratase: NLG42_22640.
* O-Phospho-L-serine <=> 3-Phosphonooxypyruvate. O-Phospho-L-serine + 2-Oxoglutarate <=> 3-Phosphonooxypyruvate + L-Glutamate (R04173, EC 2.6.1.52). Catalysed by phosphoserine aminotransferase: serC (NLG42_12800).
* 3-Phosphonooxypyruvate <=> 3-Phospho-D-glycerate. 3-Phospho-D-glycerate + NAD+ <=> 3-Phosphonooxypyruvate + NADH + H+ (R01513, EC 1.1.1.95). Catalysed by D-3-phosphoglycerate dehydrogenase / 2-oxoglutarate reductase: NLG42_03980, NLG42_12795.
* 1-Aminocyclopropane-1-carboxylate => 2-Oxobutanoate. 1-Aminocyclopropane-1-carboxylate + H2O <=> 2-Oxobutanoate + Ammonia (R00997, EC 3.5.99.7). Catalysed by 1-aminocyclopropane-1-carboxylate deaminase: NLG42_09865.
* O-Acetyl-L-serine => S-Sulfo-L-cysteine. O-Acetyl-L-serine + Thiosulfate <=> S-Sulfo-L-cysteine + Acetate (R03132, EC 2.5.1.144). Catalysed by S-sulfo-L-cysteine synthase (O-acetyl-L-serine-dependent): cysM (NLG42_12995).
* L-Methionine S-oxide => L-Methionine. L-Methionine + Thioredoxin disulfide + H2O <=> L-Methionine S-oxide + Thioredoxin (R02025, EC 1.8.4.14). Catalysed by L-methionine (R)-S-oxide reductase: NLG42_06945.
* (2R)-3-Sulfolactate <=> 3-Sulfopyruvate. (2R)-3-Sulfolactate + NAD+ <=> 3-Sulfopyruvate + NADH + H+ (R07136, EC 1.1.1.37). Catalysed by malate dehydrogenase: mdh (NLG42_11800).

[Compounds on the reference map, across all species]
S-Adenosyl-L-methionine; S-Adenosyl-L-homocysteine; Pyruvate; L-Alanine; L-Aspartate; Glutathione; Sulfate; L-Serine; L-Methionine; Sulfite; L-Cysteine; 2-Oxobutanoate; L-Homocysteine; 5'-Methylthioadenosine; 3-Phospho-D-glycerate; L-Homoserine; Hydrogen sulfide; Methanethiol; L-Aspartate 4-semialdehyde; L-Cystine; L-Cysteate; 3-Sulfino-L-alanine; D-Cysteine; Mercaptopyruvate; O-Acetyl-L-serine; O-Phospho-L-serine; O-Acetyl-L-homoserine; O-Succinyl-L-homoserine; S-Adenosylmethioninamine; 4-Methylthio-2-oxobutanoic acid; 1-Aminocyclopropane-1-carboxylate; L-Homocystine; Thiocysteine; Dehydroalanine; L-Cystathionine; (S)-2-Aminobutanoate; L-Methionine S-oxide; 4-Phospho-L-aspartate; 5-Methylthio-D-ribose; N-Formylmethionine; 3-Phosphonooxypyruvate; S-Inosyl-L-homocysteine; S-Ribosyl-L-homocysteine; S-Methyl-5-thio-D-ribose 1-phosphate; S-Methyl-5-thio-D-ribulose 1-phosphate; Nicotianamine; Aminoacyl-L-methionine; S-Glutathionyl-L-cysteine; 3-Sulfinylpyruvate; 3-Sulfopyruvate; 3-Mercaptolactate; S-Sulfo-L-cysteine; Ethylene; 3-(Methylthio)propanoate; Sulfur dioxide; 1-Deoxy-D-xylulose 5-phosphate; HSO3-; (S)-3-Sulfolactate; (2R)-3-Sulfolactate; 1,2-Dihydroxy-5-(methylthio)pent-1-en-3-one; 2,3-Diketo-5-methylthiopentyl-1-phosphate; 2-Hydroxy-3-keto-5-methylthiopentenyl-1-phosphate; N-Acyl-L-homoserine lactone; 5'-S-Methyl-5'-thioinosine; gamma-L-Glutamyl-L-2-aminobutyrate; Ophthalmate; S-Methyl-1-thio-D-xylulose 5-phosphate

[Modules complete in this genome]
* Methionine degradation (M00035)

[Related pathways]
* Glycolysis / Gluconeogenesis; Alanine, aspartate and glutamate metabolism; Glycine, serine and threonine metabolism; Valine, leucine and isoleucine biosynthesis; Taurine and hypotaurine metabolism; Glutathione metabolism; Pyruvate metabolism; Propanoate metabolism; Pantothenate and CoA biosynthesis; Terpenoid backbone biosynthesis; Sulfur metabolism
